Organism: Physcomitrium patens
Source: MapMan bin assignment (MapMan store resource 542)

Genes assigned to this bin (2):
- pp3c7_5560v3.1
- pp3c11_20930v3.1

MapMan bin: Protein biosynthesis > translation initiation > Pre-Initiation Complex (PIC) module > eIF3 mRNA-to-PIC binding complex > component eIF3f
Identifier: 17.3.1.3.6
Parent bin: Protein biosynthesis > translation initiation > Pre-Initiation Complex (PIC) module > eIF3 mRNA-to-PIC binding complex
